Carbohydrate-active enzymes of one genome, by CAZy family (locus or protein name [GenBank protein]).
Glycoside Hydrolases (GH) in 20 proteins; GlycosylTransferases (GT) in 31 proteins; Carbohydrate Esterases (CE) in 3 proteins; Carbohydrate-Binding Modules (CBM) in 6 proteins

GH1
  STHERMO_1642 (BglH) (fragment) [CAD0143779.1]
GH2
  STHERMO_1400 (LacZ) [CAD0143051.1]
GH13
  STHERMO_1917 (fragment) [CAD0144602.1]
  STHERMO_1066 (fragment) [CAD0142048.1]
  STHERMO_1421 (fragment) [CAD0143114.1]
  STHERMO_1545 (AmyS) [CAD0143487.1]
  STHERMO_1067 (fragment) [CAD0142051.1]
  STHERMO_1422 (fragment) [CAD0143116.1]
GH23
  STHERMO_0793 (PvaA) [CAD0141477.1]
GH25
  STHERMO_0738 [CAD0141367.1]
  STHERMO_1071 (fragment) [CAD0142063.1]
  STHERMO_1072 (fragment) [CAD0142066.1]
GH32
  STHERMO_1749 (ScrB) [CAD0144100.1]
GH66
  STHERMO_0168 (fragment) [CAD0140200.1]
GH73
  STHERMO_0530 (MuR) [CAD0140934.1]
  STHERMO_0127 [CAD0140126.1]
  STHERMO_0906 [CAD0141698.1]
GH77
  STHERMO_1046 (MalQ) [CAD0141988.1]
GHnc
  STHERMO_2031 [CAD0144946.1]
GT2
  STHERMO_1486 [CAD0143309.1]
  STHERMO_1490 (CsbB) [CAD0143321.1]
  STHERMO_1484 [CAD0143303.1]
  STHERMO_1117 (fragment) [CAD0142202.1]
  STHERMO_1118 (fragment) [CAD0142205.1]
  STHERMO_1485 [CAD0143306.1]
  STHERMO_1119 [CAD0142208.1]
  STHERMO_1474 [CAD0143273.1]
GT2+GT4
  STHERMO_1481 [CAD0143294.1]
GT2+GT8
  STHERMO_1393 (GlyA) [CAD0143030.1]
GT4
  STHERMO_1479 [CAD0143288.1]
  STHERMO_1475 [CAD0143276.1]
  STHERMO_0444 (GtfA) [CAD0140761.1]
  STHERMO_1121 [CAD0142214.1]
  STHERMO_0606 (DgS) [CAD0141088.1]
  STHERMO_1120 (Eps10G) [CAD0142211.1]
  STHERMO_0607 [CAD0141090.1]
GT8
  STHERMO_0445 (GtfB) [CAD0140763.1]
  STHERMO_1641 (fragment) [CAD0143776.1]
GT28
  STHERMO_0769 (MurG) [CAD0141429.1]
GT35
  STHERMO_1045 (MalP) [CAD0141985.1]
GT51
  STHERMO_0255 (PonA) [CAD0140374.1]
  STHERMO_1899 [CAD0144548.1]
  STHERMO_0239 [CAD0140342.1]
GT113
  STHERMO_1112 (EpsN) [CAD0142187.1]
GT119
  STHERMO_1243 [CAD0142581.1]
  STHERMO_0520 (FtsW) [CAD0140914.1]
GT125
  STHERMO_1116 (EpsK) [CAD0142199.1]
GTnc
  STHERMO_1482 (fragment) [CAD0143297.1]
CE4
  STHERMO_1569 (fragment) [CAD0143559.1]
  STHERMO_1570 (fragment) [CAD0143562.1]
CE9
  STHERMO_0535 (ManD) [CAD0140944.1]
CBM41+CBM48
  STHERMO_1423 (fragment) [CAD0143119.1]
CBM48+GH13
  STHERMO_1068 (fragment) [CAD0142054.1]
CBM50
  STHERMO_0731 [CAD0141353.1]
  STHERMO_0473 [CAD0140819.1]
  STHERMO_2032 [CAD0144949.1]

Name of this entry: Streptococcus thermophilus isolate STH_CIRM_772.